Organism: Candidatus Methanoperedens nitratireducens. Proteins placed by automatic annotation (unreviewed entries).

Member: diphthine synthase (EC 2.1.1.98). Genes: dphB (ANME2D_03439, A0A062V110)
  2-[(3S)-amino-3-carboxypropyl]-L-histidyl-[translation elongation factor 2] + 3 S-adenosyl-L-methionine = diphthine-[translation elongation factor 2] + 3 S-adenosyl-L-homocysteine + 3 H(+) [RHEA:36415]
Member: 2-(3-amino-3-carboxypropyl)histidine synthase (EC 2.5.1.108). Genes: ANME2D_01646 (A0A062UZ78), dph (MNV_370006, A0A284VQB1)
  L-histidyl-[translation elongation factor 2] + S-adenosyl-L-methionine = 2-[(3S)-amino-3-carboxypropyl]-L-histidyl-[translation elongation factor 2] + S-methyl-5'-thioadenosine + H(+) [RHEA:36783]

Pathway: peptidyl-diphthamide biosynthesis (protein modification) in Candidatus Methanoperedens nitratireducens.
